AGORA2 Peptoniphilus timonensis JC401: Aminosugar metabolism
Organism: Peptoniphilus timonensis JC401
8 reactions and 7 genes.
Reactions are grouped by the subsystem they have in other AGORA2 strains.

- CDPglucose → CDP-4-dehydro-6-deoxy-D-glucose + Water in the cytoplasm. CDPglucose 4,6-hydro-lyase (EC 4.2.1.45), encoded by g.24182.CDS.1742.
- D-Fructose 6-phosphate + L-glutamine → D-Glucosamine 6-phosphate + L-glutamate in the cytoplasm. Glutamine-Fructose-6-Phosphate Transaminase (EC 2.6.1.16), encoded by 1095770.3.691.peg or 1095770.3.692.peg.
- N-Acetyl-D-glucosamine 1-phosphate + proton + UTP → Diphosphate + UDP-N-acetyl-alpha-D-glucosamine(2-) in the cytoplasm. UDP-N-Acetylglucosamine Diphosphorylase (EC 2.7.7.23), encoded by 1095770.3.949_5_4.peg.
- UDP-N-acetyl-alpha-D-glucosamine(2-) ⇌ UDP-N-acetyl-D-mannosamine in the cytoplasm. UDP-N-acetylglucosamine 2-epimerase (EC 5.1.3.14), encoded by g.24182.CDS.661.
- UDP-N-acetyl-D-mannosamine + Undecaprenyl diphospho N-acetyl-glucosamine ⇌ N-Acetyl-beta-D-mannosaminyl-1,4-N-acetyl-D- glucosaminyldiphosphoundecaprenol + proton + UDP in the cytoplasm. beta-1,4-N-acetylmannosaminyltransferase (EC 2.4.1.187), encoded by g.24182.CDS.1240.
- Water + UDP-N-acetyl-alpha-D-glucosamine(2-) ⇌ N-acetyl-D-mannosamine + proton + UDP in the cytoplasm. UDP-N-acetyl-D-glucosamine 2-epimerase (Hydrolysis) (EC 3.2.1.183, 5.1.3.14, 5.1.3.7), encoded by g.24182.CDS.661.
- UDP-N-acetyl-alpha-D-glucosamine(2-) ⇌ UDP-N-acetyl-D-galactosamine(2-) in the cytoplasm. UDP-N-Acetylglucosamine 4-Epimerase (EC 5.1.3.7), no gene assigned.
- Phosphoenolpyruvate + UDP-N-acetyl-alpha-D-glucosamine(2-) ⇌ hydrogenphosphate + UDP-N-acetyl-3-O-(1-carboxyvinyl)-D-glucosamine in the cytoplasm. UDP-N-acetylglucosamine 1-carboxyvinyltransferase (EC 2.5.1.7), encoded by g.24182.CDS.1189.

Genes: g.24182.CDS.1742, 1095770.3.691.peg, 1095770.3.692.peg, g.24182.CDS.1240, g.24182.CDS.661, g.24182.CDS.1189, 1095770.3.949_5_4.peg